Organism: Elaeis guineensis
Source: MapMan bin assignment (PLAZA 5.0)

Genes assigned to this bin (1):
- p5.00_sc00010_p0124

MapMan bin: Photosynthesis > photophosphorylation > chlororespiration > NADH dehydrogenase-like (NDH) complex > assembly and maintenance > ndhA-specific mRNA splicing factor
Identifier: 1.1.8.1.6.1
Parent bin: Photosynthesis > photophosphorylation > chlororespiration > NADH dehydrogenase-like (NDH) complex > assembly and maintenance
